Lysine metabolism in Arthrobacter alpinus R3 8
Subsystem of EMBL GEMs Arthrobacter alpinus R3 8, a genome-scale metabolic model of Arthrobacter alpinus R3 8. It holds 6 reactions and 5 genes.
The model file names no subsystems; reactions are grouped by the subsystem or pathway that their identifiers have in BiGG, VMH, KEGG or MetaCyc, so a group may be only a fragment of its pathway.

- L-Lysine + O2 => CO2 + H+ + H2O + 5-Aminopentanamide in the cytosol. Lysine oxygenase (EC 1.13.12.2), no gene assigned.
- H2O + 5-Aminopentanamide => 5-Aminopentanoate + Ammonia in the cytosol. APENTAMAH (EC 3.5.1.30), no gene assigned.
- 2-Oxoglutarate + 5-Aminopentanoate <=> L-Glutamate + 5-Oxopentanoate in the cytosol. 5-aminopentanoate:2-oxoglutarate aminotransferase (EC 2.6.1.48), encoded by WP_062006517.1.
- H2O + NAD+ + 5-Oxopentanoate => 2 H+ + NADH + Glutarate in the cytosol. Glutarate-semialdehyde:NAD+ oxidoreductase (EC 1.2.1.20), encoded by WP_038467205.1 or WP_062004793.1 or WP_062005460.1.
- ATP + CoA + Glutarate => ADP + Phosphate + Glutaryl-CoA in the cytosol. Glutaryl-CoA synthetase (EC 6.2.1.6), no gene assigned.
- FAD + H+ + Glutaryl-CoA => Crotonoyl-CoA + CO2 + FADH2 in the cytosol. Glutaryl-CoA dehydrogenase (citosol) (EC 1.3.99.7), encoded by WP_062006887.1.

Genes: WP_062006517.1, WP_062006887.1, WP_038467205.1, WP_062004793.1, WP_062005460.1